# Wnt signaling pathway - Tachyglossus aculeatus (Australian echidna)
KEGG pathway tacu04310
Organism: Tachyglossus aculeatus (Australian echidna) (Eukaryotes > Animals > Mammals > Monotremata)
The steps and any description are KEGG's general ones. This genome's genes are matched to them by orthology.
Only part of this genome's gene assignments is listed here.
Class: Environmental Information Processing > Signal transduction

Wnt proteins are secreted morphogens that are required for basic developmental processes, such as cell-fate specification, progenitor-cell proliferation and the control of asymmetric cell division, in many different species and organs. There are at least three different Wnt pathways: the canonical pathway, the planar cell polarity (PCP) pathway and the Wnt/Ca2+ pathway. In the canonical Wnt pathway, the major effect of Wnt ligand binding to its receptor is the stabilization of cytoplasmic beta-catenin through inhibition of the bea-catenin degradation complex. Beta-catenin is then free to enter the nucleus and activate Wnt-regulated genes through its interaction with TCF (T-cell factor) family transcription factors and concomitant recruitment of coactivators. Planar cell polarity (PCP) signaling leads to the activation of the small GTPases RHOA (RAS homologue gene-family member A) and RAC1, which activate the stress kinase JNK (Jun N-terminal kinase) and ROCK (RHO-associated coiled-coil-containing protein kinase 1) and leads to remodelling of the cytoskeleton and changes in cell adhesion and motility. WNT-Ca2+ signalling is mediated through G proteins and phospholipases and leads to transient increases in cytoplasmic free calcium that subsequently activate the kinase PKC (protein kinase C) and CAMKII (calcium calmodulin mediated kinase II) and the phosphatase calcineurin.

Interactions and regulation (reference wiring, genes placed by orthology)
* RSPO1 group (RSPO1, RSPO2, RSPO3, RSPO4) is linked to LGR4/LGR5/LGR6 (relation type not given).
* RSPO1 group inhibits RNF43 and ZNRF3.
* ZNRF3 inhibits FZD2 group (FZD2, FZD3, FZD4, FZD8, FZD5, FZD6, FZD1, FZD7, FZD9, FZD10).
* FZD2 group acts indirectly on DVL3/DVL1/DVL2.
* DVL3/DVL1/DVL2 inhibits GSK3B.
* DVL3/DVL1/DVL2 binds CSNK2A1/CSNK2A2/CSNK2B.
* GSK3B binds 119925247 [FRAT2].
* GSK3B inhibits CTNNB1 by phosphorylation.
* 119925247 [FRAT2] binds DVL3/DVL1/DVL2.
* CTNNB1 activates TCF7 group (TCF7, TCF7L1, TCF7L2, LEF1).
* TCF7 group induces expression of MYC, JUN, FOSL1, CCND1/CCND2/CCND3, PPARD and MMP7/119949852 [MMP7].
* RNF43 inhibits FZD2 group.
* PORCN activates WNT2B group (WNT2B, WNT2, WNT4, WNT5B, WNT5A, WNT6, WNT7B, WNT7A, WNT8A, WNT9A, WNT10A, WNT10B, WNT11, WNT16, WNT1).
* WNT2B group activates FZD2 group and LRP6.
* LRP6 binds FZD2 group.
* NOTUM inhibits WNT2B group.
* SFRP1/SFRP2/SFRP4 inhibits WNT2B group and FZD2 group.
* PRKACB/PRKACA binds PSEN1.
* PRKACB/PRKACA inhibits GSK3B.
* PRKACB/PRKACA phosphorylates CTNNB1.
* PSEN1 activates CTNNB1.
* CSNK1A1 binds AXIN1/AXIN2 and CTNNB1.
* AXIN1/AXIN2 binds 119936757 [CSNK1E], DVL3/DVL1/DVL2, GSK3B, APC/APC2 and CTNNB1.
* APC/APC2 binds CTNNB1 and DVL3/DVL1/DVL2.
* LZTS2 inhibits CTNNB1.
* MAP3K7 phosphorylates NLK.
* NLK inhibits TCF7 group by phosphorylation.
* CHD8 inhibits CTNNB1.
* RUVBL1 binds TCF7 group and CTNNB1.
* SMAD4 activates TCF7 group.
* EP300/CREBBP binds TCF7 group.
* WIF1 inhibits WNT2B group.
* DKK1/DKK4/DKK2 inhibits LRP6.
* SOST inhibits LRP6.
* BAMBI activates LRP6 and FZD2 group by binding.
* BAMBI activates DVL3/DVL1/DVL2.
* APCDD1/APCDD1L inhibits WNT2B group and LRP6.
* NKD1/NKD2 activates DVL3/DVL1/DVL2.
* NKD1/NKD2 inhibits DVL3/DVL1/DVL2.
* DVL3/DVL1/DVL2 acts indirectly on RAC1/RAC2/RAC3.
* DVL3/DVL1/DVL2 binds VANGL1/VANGL2 and PRICKLE1/PRICKLE3/PRICKLE2.
* PRICKLE1/PRICKLE3/PRICKLE2 binds VANGL1/VANGL2.
* RAC1/RAC2/RAC3 activates MAPK8/MAPK10/MAPK9.
* SENP2 inhibits DVL3/DVL1/DVL2.
* TP53 acts indirectly on SIAH1.
* SIAH1 binds CACYBP and CTNNB1.
* CACYBP binds SKP1.
* SKP1 binds TBL1XR1/TBL1X.
* TBL1XR1/TBL1X binds APC/APC2.
* TBL1XR1/TBL1X ubiquitinates CTNNB1.
* APC/APC2 binds SKP1.
* BTRC/FBXW11 ubiquitinates CTNNB1.
* BTRC/FBXW11 binds SKP1.
* SKP1 binds CUL1.
* CUL1 binds RBX1.
* CTNNBIP1 inhibits CTNNB1.
* MCC inhibits CCAR2.
* CCAR2 inhibits SIRT1.
* SIRT1 inhibits CTNNB1.
* SOX17 inhibits TCF7 group.
* CTBP2/CTBP1 inhibits TCF7 group.
* TLE2 inhibits TCF7 group.
* CTNND2 inhibits TCF7 group.
* RHOA/119929709 [RHOA] acts indirectly on MAPK8/MAPK10/MAPK9.
* RHOA/119929709 [RHOA] dissociates from DAAM1/DAAM2.
* RHOA/119929709 [RHOA] activates ROCK2.
* DAAM1/DAAM2 binds DVL3/DVL1/DVL2.
* WNT11 activates FZD2 group.
* FZD2 group binds GPC4, ROR1/119922940 [ROR2] and RYK.
* INVS binds DVL3/DVL1/DVL2.
* WNT5B/WNT5A activates FZD2 group.
* FZD2 group acts indirectly on PLCB2 group (PLCB2, PLCB1, PLCB4, PLCB3).
* PLCB2 group is linked to CAMK2A group (CAMK2A, CAMK2G, CAMK2B, CAMK2D), PPP3CB group (PPP3CB, PPP3CC, PPP3CA, PPP3R1) and PRKCA/PRKCB/PRKCG via Calcium cation.
* PPP3CB group dephosphorylates NFATC1 group (NFATC1, NFATC2, NFATC3, NFATC4).

Genes
* PORCN (119929706): O-palmitoleoyl transferase [K00181; EC 2.3.1.250]
* WNT2B (119930998): wingless-type MMTV integration site family, member 2 [K00182]
* WNT2 (119933596): wingless-type MMTV integration site family, member 2 [K00182]
* WNT4 (119928761): wingless-type MMTV integration site family, member 4 [K00408]
* WNT5B (119946566): wingless-type MMTV integration site family, member 5 [K00444]
* WNT5A (119950434): wingless-type MMTV integration site family, member 5 [K00444]
* WNT6 (119927829): wingless-type MMTV integration site family, member 6 [K00445]
* WNT7B (119936981): wingless-type MMTV integration site family, member 7 [K00572]
* WNT7A (119950472): wingless-type MMTV integration site family, member 7 [K00572]
* WNT8A (119949623): protein Wnt-8a [K00714]
* WNT9A (119936060): wingless-type MMTV integration site family, member 9 [K01064]
* WNT10A (119929954): wingless-type MMTV integration site family, member 10 [K01357]
* WNT10B (119933406): wingless-type MMTV integration site family, member 10 [K01357]
* WNT11 (119941458): wingless-type MMTV integration site family, member 11 [K01384]
* MMP7 (119941491): matrix metalloproteinase-7 (matrilysin, uterine) [K01397; EC 3.4.24.23]
* 119949852: matrix metalloproteinase-7 (matrilysin, uterine) [K01397; EC 3.4.24.23]
* WNT16 (119933624): wingless-type MMTV integration site family, member 16 [K01558]
* WIF1 (119936995): WNT inhibitory factor 1 [K01691]
* APC (119948753): adenomatosis polyposis coli protein [K02085]
* APC2 (119950110): adenomatosis polyposis coli protein [K02085]
* CTNNB1 (119950402): catenin beta 1 [K02105]
* AXIN1 (119942725): axin 1 [K02157]
* DKK1 (119925269): dickkopf 1/2/4 [K02165]
* DKK4 (119928393): dickkopf 1/2/4 [K02165]
* DKK2 (119935558): dickkopf 1/2/4 [K02165]
* SFRP1 (119928595): secreted frizzled-related protein 1 [K02166]
* SFRP2 (119935876): secreted frizzled-related protein 2 [K02176]
* SFRP4 (119941477): secreted frizzled-related protein 4 [K02185]
* FZD2 (119934629): frizzled 2 [K02235]
* FZD3 (119949371): frizzled 3 [K02329]
* DVL3 (119924435): segment polarity protein dishevelled [K02353]
* DVL1 (119928310): segment polarity protein dishevelled [K02353]
* DVL2 (119947068): segment polarity protein dishevelled [K02353]
* FZD4 (119941626): frizzled 4 [K02354]
* FZD8 (119936302): frizzled 5/8 [K02375]
* FZD5 (119945391): frizzled 5/8 [K02375]
* FZD6 (119926878): frizzled 6 [K02376]
* FZD1 (119922509): frizzled 1/7 [K02432]
* FZD7 (119930756): frizzled 1/7 [K02432]
* TCF7 (119950320): transcription factor 7 [K02620]
* PRKCA (119937530): classical protein kinase C alpha type [K02677; EC 2.7.11.13]
* FZD9 (119939480): frizzled 9/10 [K02842]
* FZD10 (119942304): frizzled 9/10 [K02842]
* LRP6 (119934187): low density lipoprotein receptor-related protein 5/6 [K03068]
* GSK3B (119938249): glycogen synthase kinase 3 beta [K03083; EC 2.7.11.26]
* SKP1 (119950275): S-phase kinase-associated protein 1 [K03094]
* 119925247: frequently rearranged in advanced T-cell lymphomas 2 [K03096]
* CSNK2A1 (119931418): casein kinase II subunit alpha [K03097; EC 2.7.11.1]
* CSNK2A2 (119934076): casein kinase II subunit alpha [K03097; EC 2.7.11.1]
* CSNK2B (119947088): casein kinase II subunit beta [K03115]
* WNT1 (119932911): wingless-type MMTV integration site family, member 1 [K03209]
* NKD1 (119934607): naked cuticle [K03213]
* NKD2 (119948871): naked cuticle [K03213]
* SENP2 (119941932): sentrin-specific protease 2 (axin associating molecule) [K03345; EC 3.4.22.68]
* CUL1 (119940125): cullin 1 [K03347]
* BTRC (119938000): F-box and WD-40 domain protein 1/11 [K03362]
* FBXW11 (119950214): F-box and WD-40 domain protein 1/11 [K03362]
* RBX1 (119937248): E3 ubiquitin-protein ligase RBX1 [K03868; EC 2.3.2.32]
* LGR5 (119937150): leucine-rich repeat-containing G protein-coupled receptor 5 [K04308]
* LGR4 (119943981): leucine-rich repeat-containing G protein-coupled receptor 4 [K04309]
* PRKACB (119927388): protein kinase A [K04345; EC 2.7.11.11]
* PRKACA (119950232): protein kinase A [K04345; EC 2.7.11.11]
* PPP3CB (119925901): serine/threonine-protein phosphatase 2B catalytic subunit [K04348; EC 3.1.3.16]
* PPP3CC (119928491): serine/threonine-protein phosphatase 2B catalytic subunit [K04348; EC 3.1.3.16]
* PPP3CA (119947579): serine/threonine-protein phosphatase 2B catalytic subunit [K04348; EC 3.1.3.16]
* MYC (119940161): Myc proto-oncogene protein [K04377]
* AXIN2 (119937660): axin 2 [K04385]
* RAC1 (119941935): Ras-related C3 botulinum toxin substrate 1 [K04392]
* MAP3K7 (119940601): mitogen-activated protein kinase kinase kinase 7 [K04427; EC 2.7.11.25]
* MAPK8 (119925914): mitogen-activated protein kinase 8/9/10 (c-Jun N-terminal kinase) [K04440; EC 2.7.11.24]
* MAPK10 (119947643): mitogen-activated protein kinase 8/9/10 (c-Jun N-terminal kinase) [K04440; EC 2.7.11.24]
* MAPK9 (119949288): mitogen-activated protein kinase 8/9/10 (c-Jun N-terminal kinase) [K04440; EC 2.7.11.24]
* NFATC1 (119949374): nuclear factor of activated T-cells, cytoplasmic 1 [K04446]
* JUN (119933602): transcription factor AP-1 [K04448]
* TP53 (119946776): tumor protein p53 [K04451]
* NLK (119939465): nemo like kinase [K04468; EC 2.7.11.24]
* TCF7L1 (119939217): transcription factor 7-like 1 [K04490]
* TCF7L2 (119937953): transcription factor 7-like 2 [K04491]
* LEF1 (119935615): lymphoid enhancer-binding factor 1 [K04492]
* CTNNBIP1 (119928373): beta-catenin-interacting protein 1 (inhibitor of beta-catenin and Tcf-4) [K04493]
* CHD8 (119920765): chromodomain helicase DNA binding protein 8 [K04494; EC 5.6.2.-]
* SOX17 (119945539): transcription factor SOX17 (SOX group F) [K04495]
* CTBP2 (119925524): C-terminal binding protein [K04496; EC 1.1.1.428]
* CTBP1 (119933689): C-terminal binding protein [K04496; EC 1.1.1.428]
* TLE2 (119950178): transducin-like enhancer protein 2 isoform X1 [K04497]
* EP300 (119937263): E1A/CREB-binding protein [K04498; EC 2.3.1.48]
* CREBBP (119942542): E1A/CREB-binding protein [K04498; EC 2.3.1.48]
* RUVBL1 (119919710): RuvB-like protein 1 [K04499; EC 5.6.2.4]
* SMAD4 (119925571): mothers against decapentaplegic homolog 4 [K04501]
* FOSL1 (119943898): fos-like antigen 1 [K04502]
* CCND1 (119943621): G1/S-specific cyclin-D1 [K04503]
* PPARD (119930884): peroxisome proliferator-activated receptor delta [K04504]
* PSEN1 (119944645): presenilin 1 [K04505; EC 3.4.23.-]
* SIAH1 (119934330): E3 ubiquitin-protein ligase SIAH1 [K04506; EC 2.3.2.27]
* CACYBP (119938241): calcyclin binding protein [K04507]
* TBL1XR1 (119933114): transducin (beta)-like 1 [K04508]
* TBL1X (119937554): transducin (beta)-like 1 [K04508]
* VANGL1 (119938105): vang-like [K04510]
* VANGL2 (119947326): vang-like [K04510]
* PRICKLE1 (119920210): prickle [K04511]
* PRICKLE3 (119929549): prickle [K04511]
* PRICKLE2 (119950411): prickle [K04511]
* DAAM1 (119936768): dishevelled associated activator of morphogenesis [K04512]
* DAAM2 (119940898): dishevelled associated activator of morphogenesis [K04512]
* 119929709: Ras homolog gene family, member A [K04513]
* RHOA (119950347): Ras homolog gene family, member A [K04513]
* CAMK2A (119919699): calcium/calmodulin-dependent protein kinase (CaM kinase) II [K04515; EC 2.7.11.17]
* CAMK2G (119925404): calcium/calmodulin-dependent protein kinase (CaM kinase) II [K04515; EC 2.7.11.17]
* CAMK2B (119935067): calcium/calmodulin-dependent protein kinase (CaM kinase) II [K04515; EC 2.7.11.17]
* CAMK2D (119935597): calcium/calmodulin-dependent protein kinase (CaM kinase) II [K04515; EC 2.7.11.17]
* CELSR1 (119936637): cadherin EGF LAG seven-pass G-type receptor 1 [K04600]
* CELSR2 (119930419): cadherin EGF LAG seven-pass G-type receptor 2 [K04601]
* CELSR3 (119949884): cadherin EGF LAG seven-pass G-type receptor 3 [K04602]
* ROR1 (119933254): receptor tyrosine kinase-like orphan receptor 1 [K05122; EC 2.7.10.1]
* 119922940: receptor tyrosine kinase-like orphan receptor 2 [K05123; EC 2.7.10.1]
* RYK (119926499): RYK receptor-like tyrosine kinase [K05128; EC 2.7.10.1]
* PLCB2 (119920804): phosphatidylinositol phospholipase C, beta [K05858; EC 3.1.4.11]
* PLCB1 (119932112): phosphatidylinositol phospholipase C, beta [K05858; EC 3.1.4.11]
* PLCB4 (119932274): phosphatidylinositol phospholipase C, beta [K05858; EC 3.1.4.11]
* PLCB3 (119943647): phosphatidylinositol phospholipase C, beta [K05858; EC 3.1.4.11]
* PPP3R1 (119932375): serine/threonine-protein phosphatase 2B regulatory subunit [K06268]
* RAC2 (119936808): Ras-related C3 botulinum toxin substrate 2 [K07860]
* RAC3 (119923474): Ras-related C3 botulinum toxin substrate 3 [K07861]
* GPC4 (119929716): glypican 4 [K08110]
* LGR6 (119930772): leucine-rich repeat-containing G protein-coupled receptor 6 [K08399]
* CSNK1A1 (119950233): casein kinase 1, alpha [K08957; EC 2.7.11.1]
* 119936757: casein kinase 1, epsilon [K08960; EC 2.7.11.1]
* CCND2 (119946540): G1/S-specific cyclin-D2 [K10151]
* CCND3 (119930848): G1/S-specific cyclin-D3 [K10152]
* BAMBI (119936399): BMP and activin membrane-bound inhibitor [K10162]
* SIRT1 (119925277): NAD-dependent protein deacetylase sirtuin 1 [K11411; EC 2.3.1.286]
* RNF43 (119939666): E3 ubiquitin-protein ligase RNF43 [K15694; EC 2.3.2.27]
* ZNRF3 (119942231): E3 ubiquitin-protein ligase ZNRF3 [K16273; EC 2.3.2.27]
* SOST (119935073): sclerostin [K16834]
* NFATC2 (119931467): nuclear factor of activated T-cells, cytoplasmic 2 [K17332]
* NFATC3 (119950048): nuclear factor of activated T-cells, cytoplasmic 3 [K17333]
* NFATC4 (119920929): nuclear factor of activated T-cells, cytoplasmic 4 [K17334]
* ROCK2 (119932513): Rho-associated protein kinase 2 [K17388; EC 2.7.11.39]
* RSPO1 (119938424): R-spondin 1 [K19471]
* INVS (119948850): inversin [K19626]
* PRKCB (119941816): classical protein kinase C beta type [K19662; EC 2.7.11.13]
* PRKCG (119933556): classical protein kinase C gamma type [K19663; EC 2.7.11.13]
* NOTUM (119923439): O-palmitoleoyl-L-serine hydrolase [K19882; EC 3.1.1.98]
* ANKRD6 (119940700): ankyrin repeat domain-containing protein 6 [K21435]
* CCN4 (119940296): CCN family member 4 [K22471]
* RSPO2 (119926871): R-spondin 2 [K23097]
* RSPO3 (119941946): R-spondin 3 [K23098]
* RSPO4 (119931416): R-spondin 4 [K23099]
* CBY1 (119937025): protein chibby 1 [K23402]
* CTNND2 (119948814): catenin delta-2 [K23491]
* SMAD3 (119945884): mothers against decapentaplegic homolog 3 [K23605]
* CCDC88C (119933376): protein Daple [K25811]
* APCDD1 (119928899): protein APCDD1 [K25812]
* APCDD1L (119931317): protein APCDD1 [K25812]
* CCAR2 (119928550): (RefSeq) cell cycle and apoptosis regulator protein 2 [K25816]
* LZTS2 (119938063): leucine zipper putative tumor suppressor 2 [K26471]
* MCC (119947811): colorectal mutant cancer protein [K26734]
